Pantothenate biosynthesis I

Organism: Cyanidioschyzon merolae
Source: Plant Reactome R-CME-1119496; GO: pantothenate biosynthetic process (GO:0015940)

Inferred computationally, by protein orthology, from the curated rice pathway; names of forms and residue numbers follow that pathway's proteins.

Part of: Cofactor biosyntheses

Steps (the source gives no order):

Step 1. Branched-chain amino acid aminotransferase
2OG + L-Val => KIV + L-Glu
Location: cytosol
Enzyme or catalyst: CYME_CMO144C, branched-chain-amino-acid:2-oxoglutarate transaminase activity (EC 2.6.1.42)
Where:
  2OG = 2-oxoglutarate(2-)
  L-Val = L-valine zwitterion
  KIV = 3-methyl-2-oxobutanoate
  L-Glu = L-glutamate(1-)
Follows, from another pathway: dihydroxy-acid dehydratase (in Valine biosynthesis)

Step 2. Pantoate--beta-alanine ligase
L-pantoate + b-Ala + ATP => PanK + PPi + AMP
Location: cytosol
Enzyme or catalyst: CYME_CMH138C, pantoate-beta-alanine ligase activity (EC 6.3.2.1)
Where:
  L-pantoate = (R)-pantoate
  b-Ala = beta-alanine zwitterion
  PanK = (R)-pantothenate

Participating genes (2): CYME_CMH138C, CYME_CMO144C